A KEGG organism pathway
Organism: Microbulbifer sp. THAF38 (Prokaryotes > Bacteria > other Gammaproteobacteria > Microbulbifer)
The steps and any description are KEGG's general ones. This genome's genes are matched to them by orthology.

Reaction sequence 1
1. Acetyl-CoA + Oxaloacetate <=> Citrate. Citrate + CoA <=> Acetyl-CoA + H2O + Oxaloacetate (R00351, EC 2.3.3.1, 2.3.3.5). Catalysed by citrate synthase: gltA3 (FIU95_15295); 2-methylcitrate synthase: prpC (FIU95_10755).
2. Citrate <=> cis-Aconitate. Citrate <=> cis-Aconitate + H2O (R01325, EC 4.2.1.3). Catalysed by aconitate hydratase: dmdA (FIU95_05205); aconitate hydratase 2 / 2-methylisocitrate dehydratase: acnB (FIU95_08175).
3. cis-Aconitate <=> Isocitrate. Isocitrate <=> cis-Aconitate + H2O (R01900, EC 4.2.1.3). Catalysed by aconitate hydratase: dmdA; aconitate hydratase 2 / 2-methylisocitrate dehydratase: acnB.
4. Isocitrate => Glyoxylate. Isocitrate <=> Succinate + Glyoxylate (R00479, EC 4.1.3.1). Catalysed by isocitrate/methylisocitrate lyase: FIU95_09205.
5. Acetyl-CoA + Glyoxylate <=> (S)-Malate. (S)-Malate + CoA <=> Acetyl-CoA + H2O + Glyoxylate (R00472, EC 2.3.3.9). Catalysed by malate synthase: glcB (FIU95_09215).
6. (S)-Malate <=> Oxaloacetate. (S)-Malate + NAD+ <=> Oxaloacetate + NADH + H+ (R00342, EC 1.1.1.37). Catalysed by malate dehydrogenase: mdh (FIU95_09085).

Further reactions
  Acetyl-CoA => Acetoacetyl-CoA. 2 Acetyl-CoA <=> CoA + Acetoacetyl-CoA (R00238, EC 2.3.1.9). Catalysed by acetyl-CoA C-acetyltransferase: fadA1 (FIU95_09600), thlA (FIU95_15640), fadA3 (FIU95_19260).
  2-Phosphoglycolate => Glycolate. 2-Phosphoglycolate + H2O <=> Glycolate + Orthophosphate (R01334, EC 3.1.3.18). Catalysed by phosphoglycolate phosphatase: ppaX (FIU95_09005).
  Hydrogen peroxide => Oxygen. 2 Hydrogen peroxide <=> Oxygen + 2 H2O (R00009, EC 1.11.1.6). Catalysed by catalase: katA (FIU95_00145), katB (FIU95_01505).
  Glycine => L-Serine. 5,10-Methylenetetrahydrofolate + Glycine + H2O <=> Tetrahydrofolate + L-Serine (R00945, EC 2.1.2.1). Catalysed by glycine hydroxymethyltransferase: glyA2 (FIU95_17805).
  Hydroxypyruvate => D-Glycerate. D-Glycerate + NAD+ <=> Hydroxypyruvate + NADH + H+ (R01388, EC 1.1.1.29). Catalysed by glycerate dehydrogenase: FIU95_03435.
  D-Glycerate => 3-Phospho-D-glycerate. ATP + D-Glycerate <=> ADP + 3-Phospho-D-glycerate (R01514, EC 2.7.1.31). Catalysed by D-glycerate 3-kinase: FIU95_03230.
  Glycine => Ammonia. Glycine + Tetrahydrofolate + NAD+ <=> 5,10-Methylenetetrahydrofolate + Ammonia + CO2 + NADH + H+ (R01221, EC 1.4.1.27). Catalysed by glycine cleavage system P protein (glycine dehydrogenase): gcvP (FIU95_04515); dihydrolipoyl dehydrogenase: lpd (FIU95_15260); glycine cleavage system T protein (aminomethyltransferase): gcvT (FIU95_19160); glycine cleavage system H protein: gcvH (FIU95_19155).
  Glycolate <=> Glyoxylate. Glycolate + NAD+ <=> Glyoxylate + NADH + H+ (R00717, EC 1.1.1.29). Catalysed by glycerate dehydrogenase: FIU95_03435.
  L-Glutamate => L-Glutamine. ATP + L-Glutamate + Ammonia <=> ADP + Orthophosphate + L-Glutamine (R00253, EC 6.3.1.2). Catalysed by glutamine synthetase: puuA1 (FIU95_07040), puuA2 (FIU95_09125), glnA1 (FIU95_16660), glnA2 (FIU95_19870).
  Acetate => Acetyl-CoA. ATP + Acetate + CoA <=> AMP + Diphosphate + Acetyl-CoA (R00235, EC 6.2.1.1). Catalysed by acetyl-CoA synthetase: acsA1 (FIU95_01485).
  4-Hydroxy-2-oxoglutarate <=> Pyruvate + Glyoxylate (R00470, EC 4.1.3.42). Catalysed by 2-dehydro-3-deoxyphosphogluconate aldolase / (4S)-4-hydroxy-2-oxoglutarate aldolase: eda (FIU95_16160).
  N-Formylderivatives => Formate. 10-Formyltetrahydrofolate + H2O <=> Formate + Tetrahydrofolate (R00944, EC 3.5.1.10). Catalysed by formyltetrahydrofolate deformylase: purU (FIU95_04480).

Compounds on the reference map, across all species
Oxygen; CO2; Ammonia; Pyruvate; Acetyl-CoA; L-Glutamate; 2-Oxoglutarate; Hydrogen peroxide; Acetate; Oxaloacetate; Glycine; Succinate; Glyoxylate; Formate; L-Glutamine; L-Serine; Succinyl-CoA; Propanoyl-CoA; Glycerone phosphate; Butanoyl-CoA; (S)-Malate; Citrate; Glycolate; Hydroxypyruvate; 3-Phospho-D-glycerate; Oxalate; D-Glycerate; Glycolaldehyde; Isocitrate; Oxalyl-CoA; Acetoacetyl-CoA; cis-Aconitate; meso-Tartaric acid; 2-Phospho-D-glycerate; (S)-Methylmalonyl-CoA; Formyl-CoA; Crotonoyl-CoA; Pentanoyl-CoA; (R,R)-Tartaric acid; Dihydroxyfumarate; 2-Phosphoglycolate; 4-Hydroxy-2-oxoglutarate; 2-Hydroxy-3-oxopropanoate; D-Ribulose 1,5-bisphosphate; (R)-Methylmalonyl-CoA; Ethylene glycol; Mesaconate; 3-Ethylmalate; 3-Oxalomalate; 3-Propylmalate; Formyl phosphate; 2-Hydroxy-3-oxoadipate; 2-Hydroxy-3-oxosuccinate; trans-2,3-Epoxysuccinate; (R)-3-Hydroxybutanoyl-CoA; L-threo-3-Methylaspartate; L-Malyl-CoA; L-erythro-3-Methylmalyl-CoA; 2-Methylfumaryl-CoA; N-Formylderivatives; (2S)-Ethylmalonyl-CoA; (2S)-Methylsuccinyl-CoA; (2R)-Ethylmalonyl-CoA; D-Ribulose 1-phosphate

This pathway is Glyoxylate and dicarboxylate metabolism - Microbulbifer sp. THAF38.
KEGG pathway mict00630
Class: Metabolism > Carbohydrate metabolism

Modules complete in this genome
  Glyoxylate cycle (M00012)
  Glycine cleavage system (M00621)

Related pathways
  Glycolysis / Gluconeogenesis; Citrate cycle (TCA cycle); Pentose phosphate pathway; Ascorbate and aldarate metabolism; Fatty acid degradation; Purine metabolism; Alanine, aspartate and glutamate metabolism; Glycine, serine and threonine metabolism; Pyruvate metabolism; Carbon fixation by Calvin cycle; Vitamin B6 metabolism; Nitrogen metabolism
